Organism: Moorena bouillonii PNG. Proteins placed by automatic annotation (unreviewed entries).

Sub-pathway: isopentenyl diphosphate from 1-deoxy-D-xylulose 5-phosphate
Step 1 of 6: 1-deoxy-D-xylulose-5-phosphate reductoisomerase (EC 1.1.1.267). Genes: dxr (BJP37_06605, A0A1U7NB58)
  2-C-methyl-D-erythritol 4-phosphate + NADP(+) = 1-deoxy-D-xylulose 5-phosphate + NADPH + H(+) [RHEA:13717]
Step 2 of 6: 2-C-methyl-D-erythritol 4-phosphate cytidylyltransferase (EC 2.7.7.60). Genes: ispD (BJP37_14790, A0A1U7N2F9)
  2-C-methyl-D-erythritol 4-phosphate + CTP + H(+) = 4-CDP-2-C-methyl-D-erythritol + diphosphate [RHEA:13429]
Step 3 of 6: 4-(cytidine 5'-diphospho)-2-C-methyl-D-erythritol kinase (EC 2.7.1.148). Genes: ispE (BJP37_09220, A0A1U7MZR7)
  4-CDP-2-C-methyl-D-erythritol + ATP = 4-CDP-2-C-methyl-D-erythritol 2-phosphate + ADP + H(+) [RHEA:18437]
Step 4 of 6: 2-C-methyl-D-erythritol 2,4-cyclodiphosphate synthase (EC 4.6.1.12). Genes: ispF (BJP37_08590, A0A1U7MZE9)
  4-CDP-2-C-methyl-D-erythritol 2-phosphate = 2-C-methyl-D-erythritol 2,4-cyclic diphosphate + CMP [RHEA:23864]
Step 5 of 6: (E)-4-hydroxy-3-methylbut-2-enyl-diphosphate synthase (ferredoxin) (EC 1.17.7.1). Genes: ispG (BJP37_23775, A0A1U7N6M2)
  (2E)-4-hydroxy-3-methylbut-2-enyl diphosphate + 2 oxidized [2Fe-2S]-[ferredoxin] + H2O = 2-C-methyl-D-erythritol 2,4-cyclic diphosphate + 2 reduced [2Fe-2S]-[ferredoxin] + H(+) [RHEA:26119]
Step 6 of 6: 4-hydroxy-3-methylbut-2-enyl diphosphate reductase (EC 1.17.7.4). Genes: ispH (BJP37_28575, A0A1U7N8V6)
  dimethylallyl diphosphate + 2 oxidized [2Fe-2S]-[ferredoxin] + H2O = (2E)-4-hydroxy-3-methylbut-2-enyl diphosphate + 2 reduced [2Fe-2S]-[ferredoxin] + 2 H(+) [RHEA:24825]
  isopentenyl diphosphate + 2 oxidized [2Fe-2S]-[ferredoxin] + H2O = (2E)-4-hydroxy-3-methylbut-2-enyl diphosphate + 2 reduced [2Fe-2S]-[ferredoxin] + 2 H(+) [RHEA:24488]

Pathway: isopentenyl diphosphate biosynthesis via DXP pathway (isoprenoid biosynthesis) in Moorena bouillonii PNG.
